Atrazine degradation - Acinetobacter seifertii
KEGG pathway asei00791
Organism: Acinetobacter seifertii (Prokaryotes > Bacteria > other Gammaproteobacteria > Acinetobacter)
Projected from a reference pathway through KEGG orthologs, so not all of it need apply to this organism.
Class: Metabolism > Xenobiotics biodegradation and metabolism

[Reactions]
  Urea => CO2. Urea + H2O <=> CO2 + 2 Ammonia (R00131, EC 3.5.1.5). Catalysed by urease subunit alpha: ureC (I8T81_13950); urease subunit beta: I8T81_13955; urease subunit gamma: ureA (I8T81_13960).
  Urea => Urea-1-carboxylate. ATP + Urea + HCO3- <=> ADP + Orthophosphate + Urea-1-carboxylate (R00774, EC 6.3.4.6). Catalysed by urea/guanidine carboxylase: uca (I8T81_12285).
  Urea-1-carboxylate => CO2. Urea-1-carboxylate + H2O <=> 2 CO2 + 2 Ammonia (R00005, EC 3.5.1.54). Catalysed by allophanate hydrolase: atzF (I8T81_12260).
  Urea => HCO3-. Urea + 2 H2O <=> HCO3- + 2 Ammonia (R13420, EC 3.5.1.5). Catalysed by urease subunit alpha: ureC; urease subunit beta: I8T81_13955; urease subunit gamma: ureA.
  ATP + Guanidine + HCO3- <=> ADP + Orthophosphate + Carboxyguanidine (R13626, EC 6.3.4.26). Catalysed by urea/guanidine carboxylase: uca.
